1,4-dihydroxy-2-naphthoate biosynthesis in Mycobacterium florentinum

Class: Quinol/quinone metabolism. Proteins placed by automatic annotation (unreviewed entries).

Sub-pathway: 1,4-dihydroxy-2-naphthoate from chorismate
Step 2 of 7: 2-succinyl-5-enolpyruvyl-6-hydroxy-3-cyclohexene-1-carboxylic-acid synthase (EC 2.2.1.9). Genes: menD (AWC05_24915, A0A1X1U7B6)
  isochorismate + 2-oxoglutarate + H(+) = 5-enolpyruvoyl-6-hydroxy-2-succinyl-cyclohex-3-ene-1-carboxylate + CO2 [RHEA:25593]
Step 4 of 7: o-succinylbenzoate synthase (EC 4.2.1.113). Genes: menC (AWC05_24905, A0A1X1U7C8)
  (1R,6R)-6-hydroxy-2-succinyl-cyclohexa-2,4-diene-1-carboxylate = 2-succinylbenzoate + H2O [RHEA:10196]
Step 6 of 7: 1,4-dihydroxy-2-naphthoyl-CoA synthase (EC 4.1.3.36). Genes: menB (AWC05_24875, A0A1X1U7D9)
  2-succinylbenzoyl-CoA + H(+) = 1,4-dihydroxy-2-naphthoyl-CoA + H2O [RHEA:26562]
